Pathway: Proteasome - Actinoplanes sp. SE50
KEGG pathway acts03050
Organism: Actinoplanes sp. SE50 (Prokaryotes > Bacteria > Actinomycetota > Actinoplanes)
Genes are placed on KEGG's reference pathway by orthology. The organism may not use every step.
Class: Genetic Information Processing > Folding, sorting and degradation

Genes
ACWT_5117: ATPase AAA [K13527]
ACWT_5112: proteasome subunit alpha [K03432; EC 3.4.25.1]
ACWT_5113: proteasome subunit beta [K03433; EC 3.4.25.1]
